Glycine biosynthesis in Candidatus Sneabacter namystus

Class: Amino-acid biosynthesis. Proteins placed by automatic annotation (unreviewed entries).

Sub-pathway: glycine from L-serine
Step 1 of 1: glycine hydroxymethyltransferase (EC 2.1.2.1). Genes: glyA (FZC37_00855, A0A5C0UIH9)
  (6R)-5,10-methylene-5,6,7,8-tetrahydrofolate + glycine + H2O = (6S)-5,6,7,8-tetrahydrofolate + L-serine [RHEA:15481]
